A KEGG organism pathway
Organism: Phyllostomus discolor (pale spear-nosed bat) (Eukaryotes > Animals > Mammals > Chiroptera)
Genes are placed on KEGG's reference pathway by orthology. The organism may not use every step.

[Interactions and regulation (reference wiring, genes placed by orthology)]
  HHEX acts indirectly on PDX1.
  PDX1 induces expression of NR5A2.
  MNX1 acts indirectly on PDX1.
  ONECUT1 induces expression of PDX1.
  ONECUT1 induces expression of HNF1B and NEUROG3.
  NEUROG3 induces expression of NKX2-2, PAX6, PAX4 and NEUROD1.
  NKX2-2 acts indirectly on NKX6-1.
  HES1 inhibits NEUROG3.
  FOXA2 induces expression of PDX1.
  PDX1 induces expression of NKX6-1 and HNF4A.
  HNF4A induces expression of PKLR and SLC2A2.
  MAFA induces expression of PDX1 and INS.
  PAX6 induces expression of PDX1, GCK and INS.
  HNF1A induces expression of HNF4A, HNF4G and FOXA3.
  NKX2-2 induces expression of INS and GCK.
  NEUROD1 induces expression of INS and GCK.

[Genes]
  INS (114500824): insulin [K04526]
  HES1 (114490866): transcription factor HES-1 [K06054]
  HNF4A (114506450): hepatocyte nuclear factor 4-alpha isoform X2 [K07292]
  SLC2A2 (114515126): MFS transporter, SP family, solute carrier family 2 (facilitated glucose transporter), member 2 [K07593]
  PDX1 (114491135): pancreas/duodenum homeobox protein 1 [K07594]
  MAFA (114514570): transcription factor MafA [K07595]
  HHEX (114498073): hematopoietically-expressed homeobox protein HHEX [K08024]
  MNX1 (114508067): LOW QUALITY PROTEIN: motor neuron and pancreas homeobox protein 1 [K08025]
  ONECUT1 (114492689): hepatocyte nuclear factor 6 isoform X2 [K08026]
  NR5A2 (114512422): nuclear receptor subfamily 5 group A member 2 isoform X4 [K08027]
  NEUROG3 (114496009): neurogenin-3 [K08028]
  NKX2-2 (114507000): homeobox protein Nkx-2.2 [K08029]
  NKX6-1 (114493299): homeobox protein Nkx-6.1 [K08030]
  PAX6 (114499585): paired box protein Pax-6 isoform X1 [K08031]
  PAX4 (114507330): LOW QUALITY PROTEIN: paired box protein Pax-4 [K08032]
  NEUROD1 (114495330): neurogenic differentiation factor 1 [K08033]
  HNF1B (114502940): hepatocyte nuclear factor 1-beta isoform X2 [K08034]
  FOXA2 (114506816): LOW QUALITY PROTEIN: hepatocyte nuclear factor 3-beta [K08035]
  HNF1A (114509561): hepatocyte nuclear factor 1-alpha isoform X1 [K08036]
  HNF4G (114501903): hepatocyte nuclear factor 4-gamma isoform X2 [K08037]
  FOXA3 (114511333): hepatocyte nuclear factor 3-gamma [K08038]
  BHLHA15 (114510092): class A basic helix-loop-helix protein 15 [K08040]
  PKLR (114488856): pyruvate kinase PKLR isoform X3 [K12406; EC 2.7.1.40]
  GCK (114490225): hexokinase-4 isoform X1 [K12407; EC 2.7.1.2]
  RFX6 (114495558): DNA-binding protein RFX6 [K19521]

This pathway is Maturity onset diabetes of the young - Phyllostomus discolor (pale spear-nosed bat).
KEGG pathway pdic04950
Class: Human Diseases > Endocrine and metabolic disease

About 2-5% of type II diabetic patients suffer from a monogenic disease with autosomal dominant inheritance. This monogenic form of type II diabetes is called maturity onset diabetes of the young (MODY). We now know that MODY is caused by heterozygous mutations in at least five genes encoding transcription factors: HNF4alpha (MODY1), HNF1alpha (MODY3), PDX1 (MODY4), HNF1beta (MODY5) and NEUROD1 (MODY6). MODY2, which is so far the only subtype not related to a transcription factor, is caused by mutations in the glucokinase gene. Mutations of MODY transcription factor genes lead to abnormal expression of genes involved in pancreatic islet development and metabolism.
